# Cpa3
Organism: Mus musculus (translated from human by orthology)
Evidence: text mining, prediction, high-throughput screens or automatic expansion of pathway diagrams; not curated as such by hand
Identifier: P15089
Protein name: Mast cell carboxypeptidase A

Text-mined or predicted regulation:
Transcription factors without a cited paper, each regulates transcription of Cpa3: Ctcf, Gata3, Stat1, Tal1 [PAZAR, DoRothEA confidence D]